Organism: Gryllotalpicola protaetiae. Proteins placed by automatic annotation (unreviewed entries).

Sub-pathway: chorismate from D-erythrose 4-phosphate and phosphoenolpyruvate
Step 1 of 7: 3-deoxy-7-phosphoheptulonate synthase (EC 2.5.1.54). Genes: D7I44_15225 (A0A387BKQ9), D7I44_03470 (A0A387BNX1)
  D-erythrose 4-phosphate + phosphoenolpyruvate + H2O = 7-phospho-2-dehydro-3-deoxy-D-arabino-heptonate + phosphate [RHEA:14717]
Step 2 of 7: 3-dehydroquinate synthase (EC 4.2.3.4). Genes: aroB (D7I44_16390, A0A387BS91)
  7-phospho-2-dehydro-3-deoxy-D-arabino-heptonate = 3-dehydroquinate + phosphate [RHEA:21968]
Step 3 of 7: 3-dehydroquinate dehydratase (EC 4.2.1.10). Genes: aroQ (D7I44_16365, A0A387BVH7)
  3-dehydroquinate = 3-dehydroshikimate + H2O [RHEA:21096]
Step 5 of 7: shikimate kinase (EC 2.7.1.71). Genes: aroK (D7I44_16395, A0A387BL87)
  shikimate + ATP = 3-phosphoshikimate + ADP + H(+) [RHEA:13121]
Step 6 of 7: 3-phosphoshikimate 1-carboxyvinyltransferase (EC 2.5.1.19). Genes: aroA (D7I44_00425, A0A387BIU7), aroA (D7I44_12800, A0A387BTE6)
  3-phosphoshikimate + phosphoenolpyruvate = 5-O-(1-carboxyvinyl)-3-phosphoshikimate + phosphate [RHEA:21256]
Step 7 of 7: chorismate synthase (EC 4.2.3.5). Genes: aroC (D7I44_16400, A0A387BV25)
  5-O-(1-carboxyvinyl)-3-phosphoshikimate = chorismate + phosphate [RHEA:21020]

Pathway: chorismate biosynthesis (metabolic intermediate biosynthesis) in Gryllotalpicola protaetiae.
